Type VI secretion system in Citrobacter freundii CFNIH1

Genome GCA_000648515.1 (Gammaproteobacteria); 12 of 25 orthologous groups present.

- TssA, Type VI secretion system cap component TssA/VasJ/EvfE, contains ImpA_N domain (COG3515): CFNIH1_08860 (AHY11613.1, 312 aa)
- TssB, Type VI secretion system sheath component TssB/VipA/Hcp2 (COG3516): CFNIH1_02200 (AHY10367.1, 165 aa), CFNIH1_08885 (AHY11618.1, 170 aa)
- TssC, Type VI secretion system sheath component TssC/VipB (COG3517): CFNIH1_02195 (AHY10366.1, 511 aa), CFNIH1_08890 (AHY11619.1, 493 aa)
- TssD, Type VI secretion system tube protein TssD/Hcp (COG3157): CFNIH1_02175 (AHY10362.1, 163 aa), CFNIH1_08895 (AHY11620.1, 160 aa), CFNIH1_12255 (AHY12258.1, 160 aa), CFNIH1_22570 (AHY14211.1, 165 aa)
- TssE, Type VI secretion system baseplate component TssE (COG3518): CFNIH1_08900 (AHY11621.1, 125 aa)
- TssF, Type VI secretion system baseplate component TssF/VasA (COG3519): CFNIH1_08905 (AHY11622.1, 573 aa)
- TssG, Type VI secretion system baseplate component TssG (COG3520): CFNIH1_08910 (AHY14619.1, 314 aa)
- TssI, Type VI secretion system spike component VgrG/TssI (COG3501): CFNIH1_08935 (AHY11626.1, 654 aa)
- TssK, Type VI secretion system baseplate component TssK/ImpJ/VasE (COG3522): CFNIH1_02190 (AHY10365.1, 445 aa), CFNIH1_08875 (AHY11616.1, 445 aa)
- TssL, Type VI secretion system membrane component TssL/VasF/DotU (COG3455): CFNIH1_02185 (AHY10364.1, 213 aa), CFNIH1_08870 (AHY11615.1, 249 aa)
- TssM, Type VI secretion system membrane component TssM/ImcF/VasK (COG3523): CFNIH1_08865 (AHY11614.1, 1180 aa)
- VasL, Type VI secretion system-associated protein VasL/EvfB (COG6041): CFNIH1_02155 (AHY10358.1, 220 aa)
Not found in this genome: TssJ (COG3521), TssN (COG6047), TssO (COG6048), Fha1 (COG3456), PAAR (COG4104), TagF (COG3913), TagJ (COG4455), TagO (COG6040), Tai4 (COG6045), Tsi6 (COG6042), Tsi6 (COG6043), TsiV (COG6046), Tae4 (COG6044)
